Taurine biosynthesis in Puma concolor

Class: Organosulfur biosynthesis. Proteins placed by automatic annotation (unreviewed entries).

Sub-pathway: hypotaurine from L-cysteine
Step 1 of 2: cysteine dioxygenase (EC 1.13.11.20). Genes: CDO1 (A0A6P6HX84)
  L-cysteine + O2 = 3-sulfino-L-alanine + H(+) [RHEA:20441]
